Organism: Seinonella peptonophila. Proteins placed by automatic annotation (unreviewed entries).

Sub-pathway: D-fructose 6-phosphate from N-acetylneuraminate
Step 3 of 5: N-acylglucosamine-6-phosphate 2-epimerase (EC 5.1.3.9). Genes: nanE (SAMN05444392_108116, A0A1M4Z9D4)
  an N-acyl-D-glucosamine 6-phosphate = an N-acyl-D-mannosamine 6-phosphate [RHEA:23932]
Step 5 of 5: glucosamine-6-phosphate deaminase (EC 3.5.99.6). Genes: nagB (SAMN05444392_102432, A0A1M4VM54)
  alpha-D-glucosamine 6-phosphate + H2O = beta-D-fructose 6-phosphate + NH4(+) [RHEA:12172]

Pathway: N-acetylneuraminate degradation (amino-sugar metabolism) in Seinonella peptonophila.
